Organism: Rhodanobacter denitrificans. Proteins placed by automatic annotation (unreviewed entries).

Sub-pathway: menaquinol from 1,4-dihydroxy-2-naphthoate
Step 2 of 2: demethylmenaquinone methyltransferase (EC 2.1.1.163); 2-methoxy-6-polyprenyl-1,4-benzoquinol methylase (EC 2.1.1.201). Genes: ubiE (R2APBS1_3565, M4NLT7), ubiE (DEO45_10335, A0A368KFR0)
  a 2-demethylmenaquinol + S-adenosyl-L-methionine = a menaquinol + S-adenosyl-L-homocysteine + H(+) [RHEA:42640]
  a 2-methoxy-6-(all-trans-polyprenyl)benzene-1,4-diol + S-adenosyl-L-methionine = a 5-methoxy-2-methyl-3-(all-trans-polyprenyl)benzene-1,4-diol + S-adenosyl-L-homocysteine + H(+) [RHEA:28286]

Pathway: menaquinone biosynthesis (quinol/quinone metabolism) in Rhodanobacter denitrificans.
